Organism: Boletus reticuloceps. Proteins placed by automatic annotation (unreviewed entries).

Sub-pathway: sirohydrochlorin from precorrin-2
Step 1 of 1: precorrin-2 dehydrogenase (EC 1.3.1.76). Genes: JVT61DRAFT_11693 (A0A8I2YWE2)
  precorrin-2 + NAD(+) = sirohydrochlorin + NADH + 2 H(+) [RHEA:15613]

Pathway: siroheme biosynthesis (porphyrin-containing compound metabolism) in Boletus reticuloceps.
